Oxidative Phosphorylation in Bifidobacterium reuteri DSM 23975
Subsystem of EMBL GEMs Bifidobacterium reuteri DSM 23975, a genome-scale metabolic model of Bifidobacterium reuteri DSM 23975. It holds 10 reactions and 8 genes.
The model file names no subsystems; reactions are grouped by the subsystem or pathway that their identifiers have in BiGG, VMH, KEGG or MetaCyc, so a group may be only a fragment of its pathway.

1. Calcium transport via ABC system, EC 3.6.3.8
   ATP [cytosol] + H2O [cytosol] + Calcium [extracellular space] → ADP [cytosol] + Calcium [cytosol] + H+ [cytosol] + Phosphate [cytosol]
   Genes: WP_044090292.1

2. Cytochrome oxidase bo3 (ubiquinol-8: 4 protons) (periplasm)
   4 H+ [cytosol] + 0.5 O2 [cytosol] + Ubiquinol-8 [cytosol] → H2O [cytosol] + Ubiquinone-8 [cytosol] + 4 H+ [periplasm]

3. Glucose dehydrogenase (ubiquinone-8 as acceptor) (periplasm)
   Ubiquinone-8 [cytosol] + D-Glucose [periplasm] + H2O [periplasm] → Ubiquinol-8 [cytosol] + D-Gluconate [periplasm] + H+ [periplasm]

4. NADPH Quinone Reductase (Ubiquinone-8)
   H+ + NADPH + Ubiquinone-8 → NADP+ + Ubiquinol-8  (cytosol)
   Genes: WP_044089959.1

5. NAD transhydrogenase, EC 1.6.1.3
   NAD+ + NADPH → NADH + NADP+  (cytosol)
   Genes: WP_044088340.1 and WP_044088342.1 and WP_044088476.1

6. QRr
   H+ + NADPH + Ubiquinone → NADP+ + Ubiquinol  (cytosol)
   Genes: WP_044089812.1

7. Tetrathionate Dehydrogenase ubiquinone 8  periplasm
   Ubiquinol-8 [cytosol] + Tetrathionate [periplasm] → Ubiquinone-8 [cytosol] + 2 H+ [periplasm] + 2 Thiosulfate [periplasm]

8. Thiosulfate Dehydrogenase Demethylmenaquinol 8  periplasm
   2-Demethylmenaquinol 8 [cytosol] + 2 H+ [periplasm] + Thiosulfate [periplasm] → 2-Demethylmenaquinone 8 [cytosol] + 2 H+ [cytosol] + Hydrogen sulfide [periplasm] + Sulfite [periplasm]

9. Thioredoxin reductase (NADPH), EC 1.8.1.9
   H+ + NADPH + Oxidized thioredoxin → NADP+ + Reduced thioredoxin  (cytosol)
   Genes: WP_044089267.1 or WP_044090485.1

10. Trithionate Reductase
   Menaquinol 8 [cytosol] + Trithionate [periplasm] → 4 H+ [cytosol] + Menaquinone 8 [cytosol] + Sulfite [periplasm] + Thiosulfate [periplasm]

Genes: WP_044090292.1, WP_044089959.1, WP_044088340.1, WP_044088342.1, WP_044088476.1, WP_044089812.1, WP_044089267.1, WP_044090485.1